Pathway: Butanoate metabolism - Mucilaginibacter daejeonensis
KEGG pathway mdj00650
Organism: Mucilaginibacter daejeonensis (Prokaryotes > Bacteria > Bacteroidota > Mucilaginibacter)
Genes are placed on KEGG's reference pathway by orthology. The organism may not use every step.
Class: Metabolism > Carbohydrate metabolism

Reactions
  Succinate semialdehyde => Succinate. Succinate semialdehyde + NAD+ + H2O <=> Succinate + NADH + H+ (R00713, EC 1.2.1.16). Catalysed by succinate-semialdehyde dehydrogenase / glutarate-semialdehyde dehydrogenase: LLH06_11065.
  Succinate semialdehyde => Succinate. Succinate semialdehyde + NADP+ + H2O <=> Succinate + NADPH + H+ (R00714, EC 1.2.1.16, 1.2.1.79). Catalysed by succinate-semialdehyde dehydrogenase / glutarate-semialdehyde dehydrogenase: LLH06_11065.
  Succinate <=> Fumarate. Quinone + Succinate <=> Hydroquinone + Fumarate (R02164, EC 1.3.5.1). Catalysed by succinate dehydrogenase flavoprotein subunit: LLH06_02835; succinate dehydrogenase iron-sulfur subunit: LLH06_02840; succinate dehydrogenase cytochrome b subunit: LLH06_02830.
  Pyruvate => (S)-2-Acetolactate. (S)-2-Acetolactate + CO2 <=> 2 Pyruvate (R00226, EC 2.2.1.6). Catalysed by acetolactate synthase I/II/III large subunit: ilvB (LLH06_05710); acetolactate synthase I/III small subunit: ilvN (LLH06_05705).
